Peptidoglycan biosynthesis - Candidatus Ornithobacterium hominis
KEGG pathway ohm00550
Organism: Candidatus Ornithobacterium hominis (Prokaryotes > Bacteria > Bacteroidota > Ornithobacterium)
Genes are placed on KEGG's reference pathway by orthology. The organism may not use every step.
Only part of this genome's gene assignments is listed here.
Class: Metabolism > Glycan biosynthesis and metabolism

Peptidoglycan is a macromolecule made of long aminosugar strands cross-linked by short peptides. It forms the cell wall in bacteria surrounding the cytoplasmic membrane. The glycan strands are typically comprised of repeating N-acetylglucosamine (GlcNAc) and N-acetylmuramic acid (MurNAc) disaccharides. Each MurNAc is linked to a peptide of three to five amino acid residues. Disaccharide subunits are first assembled on the cytoplasmic side of the bacterial membrane on a polyisoprenoid anchor (lipid I and II). Polymerization of disaccharide subunits by transglycosylases and cross-linking of glycan strands by transpeptidases occur on the other side of the membrane. Bacterial cell wall biosynthesis inhibitors form a major class of antibiotics.

Reactions:
  UDP-N-acetyl-alpha-D-glucosamine => UDP-N-acetyl-3-(1-carboxyvinyl)-D-glucosamine. Phosphoenolpyruvate + UDP-N-acetyl-alpha-D-glucosamine <=> UDP-N-acetyl-3-(1-carboxyvinyl)-D-glucosamine + Orthophosphate (R00660, EC 2.5.1.7). Catalysed by UDP-N-acetylglucosamine 1-carboxyvinyltransferase: murA (MSHRCOH1_04735).
  UDP-N-acetyl-3-(1-carboxyvinyl)-D-glucosamine => UDP-N-acetylmuramate. UDP-N-acetylmuramate + NAD+ <=> UDP-N-acetyl-3-(1-carboxyvinyl)-D-glucosamine + NADH + H+ (R03191, EC 1.3.1.98). Catalysed by UDP-N-acetylmuramate dehydrogenase: murB (MSHRCOH1_02565).
  UDPMurNAc(oyl-L-Ala-D-gamma-Glu-L-Lys-D-Ala-D-Ala) + di-trans,poly-cis-Undecaprenyl phosphate => MurAc(oyl-L-Ala-D-gamma-Glu-L-Lys-D-Ala-D-Ala)-diphospho-undecaprenol. UDPMurNAc(oyl-L-Ala-D-gamma-Glu-L-Lys-D-Ala-D-Ala) + di-trans,poly-cis-Undecaprenyl phosphate <=> UMP + MurAc(oyl-L-Ala-D-gamma-Glu-L-Lys-D-Ala-D-Ala)-diphospho-undecaprenol (R05629, EC 2.7.8.13). Catalysed by phospho-N-acetylmuramoyl-pentapeptide-transferase: mraY (MSHRCOH1_01455).
  MurAc(oyl-L-Ala-D-gamma-Glu-L-Lys-D-Ala-D-Ala)-diphospho-undecaprenol => Undecaprenyl-diphospho-N-acetylmuramoyl-(N-acetylglucosamine)-L-alanyl-gamma-D-glutamyl-L-lysyl-D-alanyl-D-alanine. MurAc(oyl-L-Ala-D-gamma-Glu-L-Lys-D-Ala-D-Ala)-diphospho-undecaprenol + UDP-N-acetyl-alpha-D-glucosamine <=> Undecaprenyl-diphospho-N-acetylmuramoyl-(N-acetylglucosamine)-L-alanyl-gamma-D-glutamyl-L-lysyl-D-alanyl-D-alanine + UDP (R05662, EC 2.4.1.227). Catalysed by UDP-N-acetylglucosamine--N-acetylmuramyl-(pentapeptide) pyrophosphoryl-undecaprenol N-acetylglucosamine transferase: murG (MSHRCOH1_01440).
  UDP-N-acetylmuramoyl-L-alanyl-D-glutamyl-6-carboxy-L-lysyl-D-alanyl-D-alanine + di-trans,poly-cis-Undecaprenyl phosphate => Undecaprenyl-diphospho-N-acetylmuramoyl-L-alanyl-D-glutamyl-meso-2,6-diaminopimeloyl-D-alanyl-D-alanine. UDP-N-acetylmuramoyl-L-alanyl-D-glutamyl-6-carboxy-L-lysyl-D-alanyl-D-alanine + di-trans,poly-cis-Undecaprenyl phosphate <=> UMP + Undecaprenyl-diphospho-N-acetylmuramoyl-L-alanyl-D-glutamyl-meso-2,6-diaminopimeloyl-D-alanyl-D-alanine (R05630, EC 2.7.8.13). Catalysed by phospho-N-acetylmuramoyl-pentapeptide-transferase: mraY.
  Undecaprenyl-diphospho-N-acetylmuramoyl-L-alanyl-D-glutamyl-meso-2,6-diaminopimeloyl-D-alanyl-D-alanine => Undecaprenyl-diphospho-N-acetylmuramoyl-(N-acetylglucosamine)-L-alanyl-D-glutamyl-meso-2,6-diaminopimeloyl-D-alanyl-D-alanine. Undecaprenyl-diphospho-N-acetylmuramoyl-L-alanyl-D-glutamyl-meso-2,6-diaminopimeloyl-D-alanyl-D-alanine + UDP-N-acetyl-alpha-D-glucosamine <=> Undecaprenyl-diphospho-N-acetylmuramoyl-(N-acetylglucosamine)-L-alanyl-D-glutamyl-meso-2,6-diaminopimeloyl-D-alanyl-D-alanine + UDP (R05032, EC 2.4.1.227). Catalysed by UDP-N-acetylglucosamine--N-acetylmuramyl-(pentapeptide) pyrophosphoryl-undecaprenol N-acetylglucosamine transferase: murG.
  UDP-N-acetyl-3-(1-carboxyvinyl)-D-glucosamine => UDP-N-acetylmuramate. UDP-N-acetylmuramate + NADP+ <=> UDP-N-acetyl-3-(1-carboxyvinyl)-D-glucosamine + NADPH + H+ (R03192, EC 1.3.1.98). Catalysed by UDP-N-acetylmuramate dehydrogenase: murB.
  di-trans,poly-cis-Undecaprenyl diphosphate => di-trans,poly-cis-Undecaprenyl phosphate. di-trans,poly-cis-Undecaprenyl diphosphate + H2O <=> di-trans,poly-cis-Undecaprenyl phosphate + Orthophosphate (R05627, EC 3.6.1.27). Catalysed by undecaprenyl-diphosphatase: MSHRCOH1_04650.

Other genes on the map:
  ftsW (MSHRCOH1_01445): peptidoglycan glycosyltransferase [K03588; EC 2.4.99.28]
  mtgA (MSHRCOH1_00555): peptidoglycan glycosyltransferase [K03814; EC 2.4.99.28]
  MSHRCOH1_06350: Penicillin-binding protein A [K05515; EC 3.4.16.4]
  rodA (MSHRCOH1_06355): peptidoglycan glycosyltransferase [K05837; EC 2.4.99.28]
